Tricarboxylic acid cycle in Leptomonas pyrrhocoris

Class: Carbohydrate metabolism. Proteins placed by automatic annotation (unreviewed entries).

Sub-pathway: succinate from succinyl-CoA (ligase route)
Step 1 of 1: succinate--CoA ligase (ADP-forming) (EC 6.2.1.5). Genes: ABB37_03676 (A0A0M9G340), ABB37_05497 (A0A0N0DV24)
  succinate + ATP + CoA = succinyl-CoA + ADP + phosphate [RHEA:17661]

Sub-pathway: fumarate from succinate (eukaryal route)
Step 1 of 1: succinate dehydrogenase (EC 1.3.5.1). Genes: ABB37_05727 (A0A0N0DUR4)
  a quinone + succinate = fumarate + a quinol [RHEA:40523]
